Pentose phosphate pathway in Mizuhopecten yessoensis

Class: Carbohydrate degradation. Proteins placed by automatic annotation (unreviewed entries).

Sub-pathway: D-ribose 5-phosphate from D-ribulose 5-phosphate (non-oxidative stage)
Step 1 of 1: ribose-5-phosphate isomerase (EC 5.3.1.6). Genes: KP79_PYT22354 (A0A210PVD0)
  aldehydo-D-ribose 5-phosphate = D-ribulose 5-phosphate [RHEA:14657]

Sub-pathway: D-glyceraldehyde 3-phosphate and beta-D-fructose 6-phosphate from D-ribose 5-phosphate and D-xylulose 5-phosphate (non-oxidative stage)
Step 2 of 3: transaldolase (EC 2.2.1.2). Genes: KP79_PYT25291 (A0A210PM24)
  D-sedoheptulose 7-phosphate + D-glyceraldehyde 3-phosphate = D-erythrose 4-phosphate + beta-D-fructose 6-phosphate [RHEA:17053]

Sub-pathway: D-ribulose 5-phosphate from D-glucose 6-phosphate (oxidative stage)
Step 1 of 3: glucose-6-phosphate dehydrogenase (NADP(+)) (EC 1.1.1.49); glucose-6-phosphate dehydrogenase [NAD(P)(+)] (EC 1.1.1.363). Genes: KP79_PYT11146 (A0A210R0Q5)
  D-glucose 6-phosphate + NADP(+) = 6-phospho-D-glucono-1,5-lactone + NADPH + H(+) [RHEA:15841]
Step 2 of 3: 6-phosphogluconolactonase (EC 3.1.1.31). Genes: KP79_PYT03861 (A0A210Q6A3)
  6-phospho-D-glucono-1,5-lactone + H2O = 6-phospho-D-gluconate + H(+) [RHEA:12556]
Step 3 of 3: phosphogluconate dehydrogenase (NADP(+)-dependent, decarboxylating) (EC 1.1.1.44). Genes: KP79_PYT24091 (A0A210Q2Q9)
  6-phospho-D-gluconate + NADP(+) = D-ribulose 5-phosphate + CO2 + NADPH [RHEA:10116]

Not placed at a step:
Other members. Genes: KP79_PYT00508 (A0A210QWL8)
